Protein biosynthesis > aminoacyl-tRNA synthetase activities > alanine-tRNA ligase
Fragaria vesca, MapMan bin assignment (PLAZA 5.0)

Identifier: 17.2.1
Parent bin: Protein biosynthesis > aminoacyl-tRNA synthetase activities

Genes assigned to this bin (2):
- FvH4_2g16070
- FvH4_4g36780
